L-arginine degradation via ADI pathway in Saccharomonospora azurea NA-128

Class: Amino-acid degradation. Proteins placed by automatic annotation (unreviewed entries).

Sub-pathway: carbamoyl phosphate from L-arginine
Step 1 of 2: arginine deiminase (EC 3.5.3.6). Genes: arcA (SacazDRAFT_02877, H8GBW1)
  L-arginine + H2O = L-citrulline + NH4(+) [RHEA:19597]
